Organism: Quercus lobata
Source: MapMan bin assignment (PLAZA 5.0)

Genes assigned to this bin (2):
- LOC115960288 (phosphoglucan, water dikinase)
- QL03p058693

MapMan bin: Carbohydrate metabolism > starch metabolism > degradation > phosphorylation > glucan, water dikinase (GWD)
Identifier: 3.2.3.1.1
Parent bin: Carbohydrate metabolism > starch metabolism > degradation > phosphorylation
